Pathway: Lipoic acid metabolism - Dyadobacter chenwenxiniae
KEGG pathway dcn00785
Organism: Dyadobacter chenwenxiniae (Prokaryotes > Bacteria > Bacteroidota > Dyadobacter)
The steps and any description are KEGG's general ones. This genome's genes are matched to them by orthology.
Class: Metabolism > Metabolism of cofactors and vitamins

Pyruvate oxidation, pyruvate => acetyl-CoA (module M00307, complete in this genome):
(1) Pyruvate + Thiamin diphosphate => 2-(alpha-Hydroxyethyl)thiamine diphosphate. Pyruvate + Thiamin diphosphate <=> 2-(alpha-Hydroxyethyl)thiamine diphosphate + CO2 (R00014, EC 1.2.4.1). Catalysed by pyruvate dehydrogenase E1 component subunit alpha: pdhA (MUK70_23105); pyruvate dehydrogenase E1 component subunit beta: MUK70_24895.
(2) 2-(alpha-Hydroxyethyl)thiamine diphosphate + Enzyme N6-(lipoyl)lysine <=> [Dihydrolipoyllysine-residue acetyltransferase] S-acetyldihydrolipoyllysine + Thiamin diphosphate (R03270, EC 1.2.4.1). Catalysed by pyruvate dehydrogenase E1 component subunit alpha: pdhA; pyruvate dehydrogenase E1 component subunit beta: MUK70_24895.
(3) [Dihydrolipoyllysine-residue acetyltransferase] S-acetyldihydrolipoyllysine => Acetyl-CoA + Enzyme N6-(dihydrolipoyl)lysine. Acetyl-CoA + Enzyme N6-(dihydrolipoyl)lysine <=> CoA + [Dihydrolipoyllysine-residue acetyltransferase] S-acetyldihydrolipoyllysine (R02569, EC 2.3.1.12). Catalysed by pyruvate dehydrogenase E2 component (dihydrolipoyllysine-residue acetyltransferase): MUK70_14005.
* Alternative to steps 1-3: Pyruvate => Acetyl-CoA. Pyruvate + CoA + NAD+ <=> Acetyl-CoA + CO2 + NADH + H+ (R00209, EC 1.2.1.104). Catalysed by pyruvate dehydrogenase E1 component subunit alpha: pdhA; pyruvate dehydrogenase E1 component subunit beta: MUK70_24895; dihydrolipoyl dehydrogenase: lpdA (MUK70_22585); pyruvate dehydrogenase E2 component (dihydrolipoyllysine-residue acetyltransferase): MUK70_14005.
(4) Enzyme N6-(dihydrolipoyl)lysine <=> Enzyme N6-(lipoyl)lysine. Enzyme N6-(dihydrolipoyl)lysine + NAD+ <=> Enzyme N6-(lipoyl)lysine + NADH + H+ (R07618, EC 1.8.1.4). Catalysed by dihydrolipoyl dehydrogenase: lpdA.

Lipoic acid biosynthesis, plants and bacteria, octanoyl-ACP => dihydrolipoyl-E2/H (module M00881, complete in this genome):
(1) Octanoyl-[acp] => [Lipoyl-carrier protein E2]-N6-octanoyl-L-lysine. Octanoyl-[acp] + Lipoyl-carrier protein E2 <=> [Lipoyl-carrier protein E2]-N6-octanoyl-L-lysine + Acyl-carrier protein (R12427, EC 2.3.1.181). Catalysed by lipoyl(octanoyl) transferase: lipB (MUK70_10660), lipB (MUK70_24025).
(2) [Lipoyl-carrier protein E2]-N6-octanoyl-L-lysine => Enzyme N6-(dihydrolipoyl)lysine. [Lipoyl-carrier protein E2]-N6-octanoyl-L-lysine + [Fe-S] cluster scaffold protein carrying a [4Fe-4S]2+ cluster + 2 S-Adenosyl-L-methionine + 2 Reduced [2Fe-2S] ferredoxin + 8 H+ <=> Enzyme N6-(dihydrolipoyl)lysine + [Fe-S] cluster scaffold protein + 2 Hydrogen sulfide + 4 Fe2+ + 2 L-Methionine + 2 5'-Deoxyadenosine + 2 Oxidized [2Fe-2S] ferredoxin (R12423, EC 2.8.1.8). Catalysed by lipoyl synthase: lipA (MUK70_26890).
(3) From the substrate of step 1: Octanoyl-[acp] => [Glycine cleavage system H]-N6-octanoyl-L-lysine. Octanoyl-[acp] + Glycine cleavage system H <=> [Glycine cleavage system H]-N6-octanoyl-L-lysine + Acyl-carrier protein (R12428, EC 2.3.1.181). Catalysed by lipoyl(octanoyl) transferase: lipB.
(4) [Glycine cleavage system H]-N6-octanoyl-L-lysine => Dihydrolipoylprotein. [Glycine cleavage system H]-N6-octanoyl-L-lysine + [Fe-S] cluster scaffold protein carrying a [4Fe-4S]2+ cluster + 2 S-Adenosyl-L-methionine + 2 Reduced [2Fe-2S] ferredoxin + 8 H+ <=> Dihydrolipoylprotein + [Fe-S] cluster scaffold protein + 2 Hydrogen sulfide + 4 Fe2+ + 2 L-Methionine + 2 5'-Deoxyadenosine + 2 Oxidized [2Fe-2S] ferredoxin (R12424, EC 2.8.1.8). Catalysed by lipoyl synthase: lipA.

Glycine cleavage system (module M00621, complete in this genome):
(1) Glycine + Lipoylprotein <=> [Protein]-S8-aminomethyldihydrolipoyllysine + CO2 (R03425, EC 1.4.4.2). Catalysed by glycine cleavage system P protein (glycine dehydrogenase): gcvP (MUK70_22200).
(2) [Protein]-S8-aminomethyldihydrolipoyllysine + Tetrahydrofolate <=> Dihydrolipoylprotein + 5,10-Methylenetetrahydrofolate + Ammonia (R04125, EC 2.1.2.10). Catalysed by glycine cleavage system T protein (aminomethyltransferase): gcvT (MUK70_19415).
(3) Dihydrolipoylprotein <=> Lipoylprotein. Dihydrolipoylprotein + NAD+ <=> Lipoylprotein + NADH + H+ (R03815, EC 1.8.1.4). Catalysed by dihydrolipoyl dehydrogenase: lpdA.
(4) From the substrate of step 2: Glycine + Tetrahydrofolate => Ammonia + 5,10-Methylenetetrahydrofolate. Glycine + Tetrahydrofolate + NAD+ <=> 5,10-Methylenetetrahydrofolate + Ammonia + CO2 + NADH + H+ (R01221, EC 1.4.1.27). Catalysed by glycine cleavage system P protein (glycine dehydrogenase): gcvP; dihydrolipoyl dehydrogenase: lpdA; glycine cleavage system T protein (aminomethyltransferase): gcvT; glycine cleavage system H protein: gcvH (MUK70_19795).

Further reactions:
* 2-Oxoglutarate + Thiamin diphosphate => 3-Carboxy-1-hydroxypropyl-ThPP. 2-Oxoglutarate + Thiamin diphosphate <=> 3-Carboxy-1-hydroxypropyl-ThPP + CO2 (R00621, EC 1.2.4.2). Catalysed by 2-oxoglutarate dehydrogenase E1 component: MUK70_30515.
* 3-Carboxy-1-hydroxypropyl-ThPP + Enzyme N6-(lipoyl)lysine <=> [Dihydrolipoyllysine-residue succinyltransferase] S-succinyldihydrolipoyllysine + Thiamin diphosphate (R03316, EC 1.2.4.2). Catalysed by 2-oxoglutarate dehydrogenase E1 component: MUK70_30515.
* [Dihydrolipoyllysine-residue succinyltransferase] S-glutaryldihydrolipoyllysine => Enzyme N6-(dihydrolipoyl)lysine + Glutaryl-CoA. Glutaryl-CoA + Enzyme N6-(dihydrolipoyl)lysine <=> CoA + [Dihydrolipoyllysine-residue succinyltransferase] S-glutaryldihydrolipoyllysine (R02571, EC 2.3.1.61). Catalysed by 2-oxoglutarate dehydrogenase E2 component (dihydrolipoamide succinyltransferase): MUK70_08685, odhB (MUK70_30520).
* [Dihydrolipoyllysine-residue succinyltransferase] S-succinyldihydrolipoyllysine => Succinyl-CoA + Enzyme N6-(dihydrolipoyl)lysine. Succinyl-CoA + Enzyme N6-(dihydrolipoyl)lysine <=> CoA + [Dihydrolipoyllysine-residue succinyltransferase] S-succinyldihydrolipoyllysine (R02570, EC 2.3.1.61). Catalysed by 2-oxoglutarate dehydrogenase E2 component (dihydrolipoamide succinyltransferase): MUK70_08685, odhB.

Compounds on the reference map, across all species:
CO2; Ammonia; Pyruvate; Acetyl-CoA; 2-Oxoglutarate; Glycine; Thiamin diphosphate; Succinyl-CoA; Tetrahydrofolate; 3-Methyl-2-oxobutanoic acid; 5,10-Methylenetetrahydrofolate; 4-Methyl-2-oxopentanoate; 2-Oxoadipate; Glutaryl-CoA; 2-Methylpropanoyl-CoA; (S)-3-Methyl-2-oxopentanoic acid; [Protein]-S8-aminomethyldihydrolipoyllysine; Octanoyl-CoA; Lipoylprotein; Dihydrolipoate; 3-Methylbutanoyl-CoA; Dihydrolipoylprotein; 2-(alpha-Hydroxyethyl)thiamine diphosphate; 3-Carboxy-1-hydroxypropyl-ThPP; Octanoyl-[acp]; [Dihydrolipoyllysine-residue succinyltransferase] S-glutaryldihydrolipoyllysine; Octanoic acid; Enzyme N6-(lipoyl)lysine; Enzyme N6-(dihydrolipoyl)lysine; 3-Methyl-1-hydroxybutyl-ThPP; [Dihydrolipoyllysine-residue (2-methylpropanoyl)transferase] S-(3-methylbutanoyl)dihydrolipoyllysine; 2-Methyl-1-hydroxypropyl-ThPP; [Dihydrolipoyllysine-residue (2-methylpropanoyl)transferase] S-(2-methylpropanoyl)dihydrolipoyllysine; 2-Methyl-1-hydroxybutyl-ThPP; [Dihydrolipoyllysine-residue (2-methylpropanoyl)transferase] S-(2-methylbutanoyl)dihydrolipoyllysine; (S)-2-Methylbutanoyl-CoA; Lipoyl-AMP; (R)-Lipoate; [Dihydrolipoyllysine-residue succinyltransferase] S-succinyldihydrolipoyllysine; [Dihydrolipoyllysine-residue acetyltransferase] S-acetyldihydrolipoyllysine; [Glycine cleavage system H]-N6-octanoyl-L-lysine; [Lipoyl-carrier protein E2]-N6-octanoyl-L-lysine; Dihydrolipoyl-AMP; 4-Carboxy-1-hydroxybutyryl-ThPP

Modules complete in this genome:
* Glycine cleavage system (M00621)
* Pyruvate oxidation, pyruvate => acetyl-CoA (M00307)
* Lipoic acid biosynthesis, plants and bacteria, octanoyl-ACP => dihydrolipoyl-E2/H (M00881)

Related pathways:
* Citrate cycle (TCA cycle); Fatty acid biosynthesis; Glycine, serine and threonine metabolism; Valine, leucine and isoleucine degradation; Lysine degradation; Pyruvate metabolism
